Gluconeogenesis in Neobacillus notoginsengisoli

Class: Carbohydrate biosynthesis. Proteins placed by automatic annotation (unreviewed entries).

Member: glucose-6-phosphate isomerase (EC 5.3.1.9). Genes: pgi (D1B31_03155, A0A417YYK2)
  alpha-D-glucose 6-phosphate = beta-D-fructose 6-phosphate [RHEA:11816]
Member: triose-phosphate isomerase (EC 5.3.1.1). Genes: tpiA (D1B31_13200, A0A417YSZ8)
  D-glyceraldehyde 3-phosphate = dihydroxyacetone phosphate [RHEA:18585]
Member: phosphoenolpyruvate carboxykinase (ATP) (EC 4.1.1.49). Genes: pckA (D1B31_11600, A0A417YUM9)
  oxaloacetate + ATP = phosphoenolpyruvate + ADP + CO2 [RHEA:18617]
Member: L-serine ammonia-lyase (EC 4.3.1.17). Genes: sdaAB (D1B31_17180, A0A417YQC4)
  L-serine = pyruvate + NH4(+) [RHEA:19169]
